EMBL GEMs Paracoccus tibetensis CGMCC 1 8925: Nucleotides
Organism: Paracoccus tibetensis CGMCC 1 8925
4 reactions and 2 genes.
The model file names no subsystems; reactions are grouped by the subsystem or pathway that their identifiers have in BiGG, VMH, KEGG or MetaCyc, so a group may be only a fragment of its pathway.

1. Adenylate kinase (d form)
   DAMP + DATP <-> 2 DADP  (cytosol)
   Genes: WP_090746422.1

2. Adenylate kinase
   CMP + CTP <-> 2 CDP  (cytosol)
   Genes: WP_090746422.1

3. Adenylate kinase
   CTP + DCMP <-> CDP + DCDP  (cytosol)
   Genes: WP_090746422.1

4. Sulfate adenylyltransferase, EC 2.7.7.4
   ATP + H+ + Sulfate -> Adenosine 5'-phosphosulfate + Diphosphate  (cytosol)
   Genes: WP_090745165.1

Genes: WP_090746422.1, WP_090745165.1